A KEGG organism pathway
Organism: Caproicibacterium lactatifermentans (Prokaryotes > Bacteria > Clostridia > Caproicibacterium)
The steps and any description are KEGG's general ones. This genome's genes are matched to them by orthology.
Only part of this genome's gene assignments is listed here.

[Reactions]
- D-Fructose 6-phosphate => D-Fructose 1,6-bisphosphate. ATP + D-Fructose 6-phosphate <=> ADP + D-Fructose 1,6-bisphosphate (R00756, EC 2.7.1.11). Catalysed by 6-phosphofructokinase 1: pfkA (GJQ69_04465).
- D-Fructose 1,6-bisphosphate => D-Fructose 6-phosphate. D-Fructose 1,6-bisphosphate + H2O <=> D-Fructose 6-phosphate + Orthophosphate (R00762, EC 3.1.3.11). Catalysed by fructose-1,6-bisphosphatase III: GJQ69_06800.
- D-Fructose 1,6-bisphosphate <=> D-Glyceraldehyde 3-phosphate. D-Fructose 1,6-bisphosphate <=> Glycerone phosphate + D-Glyceraldehyde 3-phosphate (R01068, EC 4.1.2.13). Catalysed by fructose-bisphosphate aldolase, class II: fba (GJQ69_00410).
- D-Glyceraldehyde 3-phosphate <=> Glycerone phosphate (R01015, EC 5.3.1.1). Catalysed by triosephosphate isomerase (TIM): GJQ69_01395.
- D-Fructose 1-phosphate <=> Glycerone phosphate + D-Glyceraldehyde (R02568, EC 4.1.2.13). Catalysed by fructose-bisphosphate aldolase, class II: fba.
- D-Fructose 1-phosphate => D-Fructose 1,6-bisphosphate. ATP + D-Fructose 1-phosphate <=> ADP + D-Fructose 1,6-bisphosphate (R13203, EC 2.7.1.56). Catalysed by 1-phosphofructokinase: pfkB (GJQ69_00100), pfkB (GJQ69_00395).
- L-Fuculose 1-phosphate => (S)-Lactaldehyde + Glycerone phosphate. L-Fuculose 1-phosphate <=> Glycerone phosphate + (S)-Lactaldehyde (R02262, EC 4.1.2.17). Catalysed by L-fuculose-phosphate aldolase: GJQ69_04650.
- D-Allose 6-phosphate <=> D-Allulose 6-phosphate (R09030, EC 5.3.1.6). Catalysed by ribose 5-phosphate isomerase B: rpiB (GJQ69_06670).

This pathway is Fructose and mannose metabolism - Caproicibacterium lactatifermentans.
KEGG pathway clf00051
Class: Metabolism > Carbohydrate metabolism
